L-threonine degradation via oxydo-reductase pathway in Pseudoduganella dura

Class: Amino-acid degradation. Proteins placed by automatic annotation (unreviewed entries).

Sub-pathway: glycine from L-threonine
Step 2 of 2: glycine C-acetyltransferase (EC 2.3.1.29). Genes: kbl (GJV26_27615, A0A6I3XUM7)
  glycine + acetyl-CoA = (2S)-2-amino-3-oxobutanoate + CoA [RHEA:20736]
